Pentose and glucuronate interconversions in Pseudarthrobacter sulfonivorans Ar51
Subsystem of EMBL GEMs Pseudarthrobacter sulfonivorans Ar51, a genome-scale metabolic model of Pseudarthrobacter sulfonivorans Ar51. It holds 3 reactions and 2 genes.
The model file names no subsystems; reactions are grouped by the subsystem or pathway that their identifiers have in BiGG, VMH, KEGG or MetaCyc, so a group may be only a fragment of its pathway.

- H+ [extracellular space] + Ribitol [extracellular space] → H+ [cytosol] + Ribitol [cytosol]. Ribitol transport in via proton symporter, no gene assigned.
- Nicotinamide adenine dinucleotide + Ribitol ⇌ H+ + Nicotinamide adenine dinucleotide - reduced + D-Ribulose in the cytosol. Ribitol dehydrogenase (EC 1.1.1.56), encoded by WP_058931104.1.
- ATP + D-Ribulose → ADP + H+ + D-Ribulose 5-phosphate in the cytosol. RBK Dr (EC 2.7.1.16, 2.7.1.47), encoded by WP_058932580.1.